Organism: Paenibacillus peoriae IBSD35
Category: Metabolic

Reactions among these elements
1. (-)-Menthone + NADPH + Hydrogen Ion => (+)-Neomenthol + NADP; catalysed by (+)-neomenthol dehydrogenase
2. Geranyl-PP + Water => (S)-α-Terpineol + Pyrophosphate; catalysed by 1,8-cineole synthase
3. (S)-α-Terpineol => Eucalyptol; catalysed by 1,8-cineole synthase
4. Geranyl-PP => Pyrophosphate + 7-Methyl-3-methylene-1,6-octadiene; catalysed by tricyclene synthase, beta-myrcene/(E)-beta-ocimene synthase 2
5. Geranyl-PP + Water => D-Linalool + Pyrophosphate; catalysed by S-(+)-linalool synthase
6. Geranyl-PP + Water => Pyrophosphate + Eucalyptol; catalysed by 1,8-cineole synthase

Compounds and other labels in the diagram
(+)-Neomenthol; (-)-Menthone; (S)-α-Terpineol; 1-Deoxy-D-xylulose 5-phosphate; 1-Hydroxy-2-methyl-2-butenyl 4-diphosphate;  2-C-Methyl-D-erythritol-2,4-cyclodiphosphate; 2-C-methyl-D-erythritol 2,4-cyclodiphosphate synthase; 2-C-methyl-D-erythritol 4-phosphate; 2-phospho-4-(cytidine 5'-diphospho)-2-C-methyl-D-erythritol; 4-(cytidine 5'-diphospho)-2-C-methyl-D-erythritol; 7-Methyl-3-methylene-1,6-octadiene; Cytidine monophosphate; D-Glyceraldehyde 3-phosphate; D-Linalool; Dimethylallylpyrophosphate; Eucalyptol; Geranyl-PP; Hydrogen Ion; Isopentenyl diphosphate ; Isopentenyl pyrophosphate; Magnesium; Manganese; NADP; NADPH; Pyrophosphate; Water

Description
Terpenoids, also known as isoprenoids, are a large class of natural products consisting of isoprene (C5) units. There are two biosynthetic pathways, the mevalonate pathway, and the non-mevalonate pathway or the MEP/DOXP pathway, for the terpenoid building blocks: isopentenyl diphosphate (IPP) and dimethylallyl diphosphate (DMAPP). The action of prenyltransferases then generates higher-order building blocks: geranyl diphosphate (GPP), farsenyl diphosphate (FPP), and geranylgeranyl diphosphate (GGPP), which are the precursors of monoterpenoids (C10), sesquiterpenoids (C15), and diterpenoids (C20), respectively. Condensation of these building blocks gives rise to the precursors of sterols (C30) and carotenoids (C40). The MEP/DOXP pathway is absent in higher animals and fungi, but in green plants, the MEP/DOXP and mevalonate pathways co-exist in separate cellular compartments. The MEP/DOXP pathway, operating in the plastids, is responsible for the formation of essential oil monoterpenes and linalyl acetate, some sesquiterpenes, diterpenes, and carotenoids and phytol. The mevalonate pathway, operating in the cytosol, gives rise to triterpenes, sterols, and most sesquiterpenes.

Pathway: terpenoid Biosynthesis 1539750211 (PW122257)